Regulon: GSMUA_Achr7G22410_001 targets
Species: Musa acuminata
Database: PlantRegMap
Method: promoter scan with the factor's binding motif, no further support

Genes with the motif in their promoter (763):
GSMUA_Achr10G00500_001, GSMUA_Achr10G01470_001, GSMUA_Achr10G01480_001, GSMUA_Achr10G03383_001, GSMUA_Achr10G04290_001, GSMUA_Achr10G04530_001, GSMUA_Achr10G05180_001, GSMUA_Achr10G07300_001, GSMUA_Achr10G09230_001, GSMUA_Achr10G10642_001, GSMUA_Achr10G11620_001, GSMUA_Achr10G11960_001, GSMUA_Achr10G12280_001, GSMUA_Achr10G12320_001, GSMUA_Achr10G12693_001, GSMUA_Achr10G12710_001, GSMUA_Achr10G13460_001, GSMUA_Achr10G14020_001, GSMUA_Achr10G14790_001, GSMUA_Achr10G15080_001, GSMUA_Achr10G15410_001, GSMUA_Achr10G15420_001, GSMUA_Achr10G16340_001, GSMUA_Achr10G16420_001, GSMUA_Achr10G16620_001,
GSMUA_Achr10G16810_001, GSMUA_Achr10G17160_001, GSMUA_Achr10G17350_001, GSMUA_Achr10G17500_001, GSMUA_Achr10G17870_001, GSMUA_Achr10G17990_001, GSMUA_Achr10G19080_001, GSMUA_Achr10G19500_001, GSMUA_Achr10G20080_001, GSMUA_Achr10G21990_001, GSMUA_Achr10G22070_001, GSMUA_Achr10G22130_001, GSMUA_Achr10G22460_001, GSMUA_Achr10G22520_001, GSMUA_Achr10G22570_001, GSMUA_Achr10G23020_001, GSMUA_Achr10G23160_001, GSMUA_Achr10G23820_001, GSMUA_Achr10G24750_001, GSMUA_Achr10G25010_001, GSMUA_Achr10G25020_001, GSMUA_Achr10G25250_001, GSMUA_Achr10G26200_001, GSMUA_Achr10G26220_001, GSMUA_Achr10G26532_001,
GSMUA_Achr10G26582_001, GSMUA_Achr10G26583_001, GSMUA_Achr10G27590_001, GSMUA_Achr10G27740_001, GSMUA_Achr10G27930_001, GSMUA_Achr10G28140_001, GSMUA_Achr10G28210_001, GSMUA_Achr10G29124_001, GSMUA_Achr10G29240_001, GSMUA_Achr10G29470_001, GSMUA_Achr10G29580_001, GSMUA_Achr10G30470_001, GSMUA_Achr10G30500_001, GSMUA_Achr11G00090_001, GSMUA_Achr11G00240_001, GSMUA_Achr11G00530_001, GSMUA_Achr11G00930_001, GSMUA_Achr11G00940_001, GSMUA_Achr11G01110_001, GSMUA_Achr11G02450_001, GSMUA_Achr11G02890_001, GSMUA_Achr11G03180_001, GSMUA_Achr11G03200_001, GSMUA_Achr11G05650_001, GSMUA_Achr11G06410_001,
GSMUA_Achr11G06750_001, GSMUA_Achr11G06850_001, GSMUA_Achr11G09240_001, GSMUA_Achr11G09300_001, GSMUA_Achr11G09360_001, GSMUA_Achr11G09480_001, GSMUA_Achr11G10100_001, GSMUA_Achr11G10330_001, GSMUA_Achr11G10490_001, GSMUA_Achr11G11750_001, GSMUA_Achr11G12530_001, GSMUA_Achr11G12920_001, GSMUA_Achr11G12940_001, GSMUA_Achr11G12980_001, GSMUA_Achr11G13360_001, GSMUA_Achr11G13750_001, GSMUA_Achr11G13820_001, GSMUA_Achr11G14430_001, GSMUA_Achr11G14490_001, GSMUA_Achr11G15460_001, GSMUA_Achr11G17660_001, GSMUA_Achr11G17740_001, GSMUA_Achr11G18390_001, GSMUA_Achr11G18400_001, GSMUA_Achr11G18990_001,
GSMUA_Achr11G19000_001, GSMUA_Achr11G19230_001, GSMUA_Achr11G19410_001, GSMUA_Achr11G20740_001, GSMUA_Achr11G20790_001, GSMUA_Achr11G21420_001, GSMUA_Achr11G21610_001, GSMUA_Achr11G21660_001, GSMUA_Achr11G21720_001, GSMUA_Achr11G21800_001, GSMUA_Achr11G21930_001, GSMUA_Achr11G22000_001, GSMUA_Achr11G22570_001, GSMUA_Achr11G22920_001, GSMUA_Achr11G23250_001, GSMUA_Achr11G23270_001, GSMUA_Achr11G23520_001, GSMUA_Achr11G23820_001, GSMUA_Achr11G24020_001, GSMUA_Achr11G24290_001, GSMUA_Achr11G24330_001, GSMUA_Achr11G26510_001, GSMUA_Achr1G01580_001, GSMUA_Achr1G01710_001, GSMUA_Achr1G03230_001,
GSMUA_Achr1G04180_001, GSMUA_Achr1G04920_001, GSMUA_Achr1G05050_001, GSMUA_Achr1G06070_001, GSMUA_Achr1G06740_001, GSMUA_Achr1G06930_001, GSMUA_Achr1G07140_001, GSMUA_Achr1G07520_001, GSMUA_Achr1G07530_001, GSMUA_Achr1G07750_001, GSMUA_Achr1G08310_001, GSMUA_Achr1G08670_001, GSMUA_Achr1G08680_001, GSMUA_Achr1G09390_001, GSMUA_Achr1G10260_001, GSMUA_Achr1G10430_001, GSMUA_Achr1G10440_001, GSMUA_Achr1G11300_001, GSMUA_Achr1G11610_001, GSMUA_Achr1G11950_001, GSMUA_Achr1G12130_001, GSMUA_Achr1G12140_001, GSMUA_Achr1G12300_001, GSMUA_Achr1G13110_001, GSMUA_Achr1G13230_001,
GSMUA_Achr1G13790_001, GSMUA_Achr1G14140_001, GSMUA_Achr1G14260_001, GSMUA_Achr1G14670_001, GSMUA_Achr1G14750_001, GSMUA_Achr1G15750_001, GSMUA_Achr1G16670_001, GSMUA_Achr1G16870_001, GSMUA_Achr1G16970_001, GSMUA_Achr1G17430_001, GSMUA_Achr1G17660_001, GSMUA_Achr1G18160_001, GSMUA_Achr1G18900_001, GSMUA_Achr1G19540_001, GSMUA_Achr1G21190_001, GSMUA_Achr1G21690_001, GSMUA_Achr1G21810_001, GSMUA_Achr1G23060_001, GSMUA_Achr1G23292_001, GSMUA_Achr1G23432_001, GSMUA_Achr1G23750_001, GSMUA_Achr1G24170_001, GSMUA_Achr1G24520_001, GSMUA_Achr1G24630_001, GSMUA_Achr1G24910_001,
GSMUA_Achr1G25070_001, GSMUA_Achr1G25560_001, GSMUA_Achr1G25790_001, GSMUA_Achr1G27070_001, GSMUA_Achr1G27260_001, GSMUA_Achr1G27600_001, GSMUA_Achr1G27640_001, GSMUA_Achr2G00080_001, GSMUA_Achr2G00090_001, GSMUA_Achr2G00580_001, GSMUA_Achr2G01180_001, GSMUA_Achr2G02030_001, GSMUA_Achr2G02140_001, GSMUA_Achr2G02910_001, GSMUA_Achr2G02920_001, GSMUA_Achr2G03480_001, GSMUA_Achr2G04090_001, GSMUA_Achr2G08240_001, GSMUA_Achr2G08370_001, GSMUA_Achr2G08410_001, GSMUA_Achr2G08420_001, GSMUA_Achr2G08970_001, GSMUA_Achr2G09770_001, GSMUA_Achr2G11710_001, GSMUA_Achr2G13770_001,
GSMUA_Achr2G15350_001, GSMUA_Achr2G15680_001, GSMUA_Achr2G16280_001, GSMUA_Achr2G18270_001, GSMUA_Achr2G19490_001, GSMUA_Achr2G19820_001, GSMUA_Achr2G19860_001, GSMUA_Achr2G20450_001, GSMUA_Achr2G21380_001, GSMUA_Achr2G21470_001, GSMUA_Achr2G21990_001, GSMUA_Achr2G22640_001, GSMUA_Achr3G00940_001, GSMUA_Achr3G01040_001, GSMUA_Achr3G02460_001, GSMUA_Achr3G02470_001, GSMUA_Achr3G02480_001, GSMUA_Achr3G02490_001, GSMUA_Achr3G03940_001, GSMUA_Achr3G04950_001, GSMUA_Achr3G05370_001, GSMUA_Achr3G07260_001, GSMUA_Achr3G07630_001, GSMUA_Achr3G08730_001, GSMUA_Achr3G08850_001,
GSMUA_Achr3G09010_001, GSMUA_Achr3G09090_001, GSMUA_Achr3G09280_001, GSMUA_Achr3G09300_001, GSMUA_Achr3G09310_001, GSMUA_Achr3G10060_001, GSMUA_Achr3G10120_001, GSMUA_Achr3G10240_001, GSMUA_Achr3G10550_001, GSMUA_Achr3G10970_001, GSMUA_Achr3G11390_001, GSMUA_Achr3G11890_001, GSMUA_Achr3G12150_001, GSMUA_Achr3G12340_001, GSMUA_Achr3G12530_001, GSMUA_Achr3G12680_001, GSMUA_Achr3G12870_001, GSMUA_Achr3G13450_001, GSMUA_Achr3G14140_001, GSMUA_Achr3G15040_001, GSMUA_Achr3G15340_001, GSMUA_Achr3G15500_001, GSMUA_Achr3G16050_001, GSMUA_Achr3G16150_001, GSMUA_Achr3G16800_001,
GSMUA_Achr3G16830_001, GSMUA_Achr3G17040_001, GSMUA_Achr3G17300_001, GSMUA_Achr3G17340_001, GSMUA_Achr3G17560_001, GSMUA_Achr3G17880_001, GSMUA_Achr3G18090_001, GSMUA_Achr3G18150_001, GSMUA_Achr3G18290_001, GSMUA_Achr3G18300_001, GSMUA_Achr3G18690_001, GSMUA_Achr3G19070_001, GSMUA_Achr3G19250_001, GSMUA_Achr3G19280_001, GSMUA_Achr3G20310_001, GSMUA_Achr3G20540_001, GSMUA_Achr3G20870_001, GSMUA_Achr3G21450_001, GSMUA_Achr3G22490_001, GSMUA_Achr3G22520_001, GSMUA_Achr3G22880_001, GSMUA_Achr3G23010_001, GSMUA_Achr3G23050_001, GSMUA_Achr3G23310_001, GSMUA_Achr3G23640_001,
GSMUA_Achr3G24270_001, GSMUA_Achr3G24810_001, GSMUA_Achr3G25370_001, GSMUA_Achr3G25860_001, GSMUA_Achr3G26620_001, GSMUA_Achr3G27470_001, GSMUA_Achr3G27840_001, GSMUA_Achr3G28270_001, GSMUA_Achr3G28640_001, GSMUA_Achr3G28960_001, GSMUA_Achr3G29130_001, GSMUA_Achr3G29230_001, GSMUA_Achr3G29670_001, GSMUA_Achr3G30310_001, GSMUA_Achr3G30760_001, GSMUA_Achr3G31500_001, GSMUA_Achr3G32400_001, GSMUA_Achr4G00170_001, GSMUA_Achr4G00240_001, GSMUA_Achr4G00330_001, GSMUA_Achr4G00860_001, GSMUA_Achr4G02000_001, GSMUA_Achr4G03300_001, GSMUA_Achr4G03780_001, GSMUA_Achr4G04360_001,
GSMUA_Achr4G04610_001, GSMUA_Achr4G05530_001, GSMUA_Achr4G06060_001, GSMUA_Achr4G06250_001, GSMUA_Achr4G06620_001, GSMUA_Achr4G07400_001, GSMUA_Achr4G08190_001, GSMUA_Achr4G08540_001, GSMUA_Achr4G09280_001, GSMUA_Achr4G09780_001, GSMUA_Achr4G10280_001, GSMUA_Achr4G10520_001, GSMUA_Achr4G11320_001, GSMUA_Achr4G11450_001, GSMUA_Achr4G11530_001, GSMUA_Achr4G12250_001, GSMUA_Achr4G12290_001, GSMUA_Achr4G12380_001, GSMUA_Achr4G12450_001, GSMUA_Achr4G12600_001, GSMUA_Achr4G12690_001, GSMUA_Achr4G13060_001, GSMUA_Achr4G13120_001, GSMUA_Achr4G13770_001, GSMUA_Achr4G13830_001,
GSMUA_Achr4G13840_001, GSMUA_Achr4G14230_001, GSMUA_Achr4G14352_001, GSMUA_Achr4G14430_001, GSMUA_Achr4G14550_001, GSMUA_Achr4G15010_001, GSMUA_Achr4G15380_001, GSMUA_Achr4G15610_001, GSMUA_Achr4G15830_001, GSMUA_Achr4G17310_001, GSMUA_Achr4G18060_001, GSMUA_Achr4G18220_001, GSMUA_Achr4G19810_001, GSMUA_Achr4G20100_001, GSMUA_Achr4G21210_001, GSMUA_Achr4G21580_001, GSMUA_Achr4G23020_001, GSMUA_Achr4G23360_001, GSMUA_Achr4G23670_001, GSMUA_Achr4G23900_001, GSMUA_Achr4G24540_001, GSMUA_Achr4G25370_001, GSMUA_Achr4G25940_001, GSMUA_Achr4G26330_001, GSMUA_Achr4G26380_001,
GSMUA_Achr4G26510_001, GSMUA_Achr4G27430_001, GSMUA_Achr4G27620_001, GSMUA_Achr4G27720_001, GSMUA_Achr4G28280_001, GSMUA_Achr4G28500_001, GSMUA_Achr4G28920_001, GSMUA_Achr4G29760_001, GSMUA_Achr4G30390_001, GSMUA_Achr4G30630_001, GSMUA_Achr4G31210_001, GSMUA_Achr4G31670_001, GSMUA_Achr4G32270_001, GSMUA_Achr4G33420_001, GSMUA_Achr5G00350_001, GSMUA_Achr5G00852_001, GSMUA_Achr5G01150_001, GSMUA_Achr5G01160_001, GSMUA_Achr5G02180_001, GSMUA_Achr5G02670_001, GSMUA_Achr5G02730_001, GSMUA_Achr5G04040_001, GSMUA_Achr5G04140_001, GSMUA_Achr5G04650_001, GSMUA_Achr5G05460_001,
GSMUA_Achr5G05700_001, GSMUA_Achr5G05920_001, GSMUA_Achr5G07320_001, GSMUA_Achr5G08070_001, GSMUA_Achr5G08630_001, GSMUA_Achr5G10000_001, GSMUA_Achr5G10790_001, GSMUA_Achr5G11610_001, GSMUA_Achr5G11620_001, GSMUA_Achr5G11760_001, GSMUA_Achr5G12570_001, GSMUA_Achr5G12970_001, GSMUA_Achr5G13830_001, GSMUA_Achr5G13840_001, GSMUA_Achr5G14750_001, GSMUA_Achr5G14850_001, GSMUA_Achr5G15480_001, GSMUA_Achr5G15540_001, GSMUA_Achr5G15560_001, GSMUA_Achr5G15650_001, GSMUA_Achr5G16170_001, GSMUA_Achr5G16200_001, GSMUA_Achr5G16280_001, GSMUA_Achr5G16330_001, GSMUA_Achr5G16500_001,
GSMUA_Achr5G16510_001, GSMUA_Achr5G17120_001, GSMUA_Achr5G17610_001, GSMUA_Achr5G17780_001, GSMUA_Achr5G18680_001, GSMUA_Achr5G19120_001, GSMUA_Achr5G20660_001, GSMUA_Achr5G20880_001, GSMUA_Achr5G21110_001, GSMUA_Achr5G21360_001, GSMUA_Achr5G21760_001, GSMUA_Achr5G22040_001, GSMUA_Achr5G23740_001, GSMUA_Achr5G24190_001, GSMUA_Achr5G24640_001, GSMUA_Achr5G25540_001, GSMUA_Achr5G25930_001, GSMUA_Achr5G26440_001, GSMUA_Achr5G26650_001, GSMUA_Achr5G26800_001, GSMUA_Achr5G27320_001, GSMUA_Achr5G27990_001, GSMUA_Achr5G28580_001, GSMUA_Achr5G29270_001, GSMUA_Achr5G29290_001,
GSMUA_Achr6G00200_001, GSMUA_Achr6G00310_001, GSMUA_Achr6G00650_001, GSMUA_Achr6G01180_001, GSMUA_Achr6G01850_001, GSMUA_Achr6G02110_001, GSMUA_Achr6G02350_001, GSMUA_Achr6G02390_001, GSMUA_Achr6G02880_001, GSMUA_Achr6G03000_001, GSMUA_Achr6G03110_001, GSMUA_Achr6G03280_001, GSMUA_Achr6G04080_001, GSMUA_Achr6G05060_001, GSMUA_Achr6G05760_001, GSMUA_Achr6G06030_001, GSMUA_Achr6G06650_001, GSMUA_Achr6G07860_001, GSMUA_Achr6G08010_001, GSMUA_Achr6G08030_001, GSMUA_Achr6G08410_001, GSMUA_Achr6G10240_001, GSMUA_Achr6G10360_001, GSMUA_Achr6G10820_001, GSMUA_Achr6G10920_001,
GSMUA_Achr6G10930_001, GSMUA_Achr6G11400_001, GSMUA_Achr6G12650_001, GSMUA_Achr6G12660_001, GSMUA_Achr6G12800_001, GSMUA_Achr6G14810_001, GSMUA_Achr6G16290_001, GSMUA_Achr6G16300_001, GSMUA_Achr6G16650_001, GSMUA_Achr6G17650_001, GSMUA_Achr6G19880_001, GSMUA_Achr6G20790_001, GSMUA_Achr6G21280_001, GSMUA_Achr6G22720_001, GSMUA_Achr6G23120_001, GSMUA_Achr6G23382_001, GSMUA_Achr6G23560_001, GSMUA_Achr6G23730_001, GSMUA_Achr6G24220_001, GSMUA_Achr6G25050_001, GSMUA_Achr6G25360_001, GSMUA_Achr6G25700_001, GSMUA_Achr6G26230_001, GSMUA_Achr6G26800_001, GSMUA_Achr6G27310_001,
GSMUA_Achr6G27460_001, GSMUA_Achr6G28530_001, GSMUA_Achr6G28830_001, GSMUA_Achr6G29170_001, GSMUA_Achr6G29840_001, GSMUA_Achr6G30290_001, GSMUA_Achr6G30940_001, GSMUA_Achr6G31220_001, GSMUA_Achr6G31250_001, GSMUA_Achr6G31520_001, GSMUA_Achr6G32200_001, GSMUA_Achr6G32740_001, GSMUA_Achr6G32900_001, GSMUA_Achr6G33330_001, GSMUA_Achr6G33370_001, GSMUA_Achr6G34450_001, GSMUA_Achr6G34970_001, GSMUA_Achr6G35630_001, GSMUA_Achr6G35650_001, GSMUA_Achr6G36350_001, GSMUA_Achr6G36470_001, GSMUA_Achr7G00190_001, GSMUA_Achr7G00380_001, GSMUA_Achr7G01620_001, GSMUA_Achr7G01800_001,
GSMUA_Achr7G02490_001, GSMUA_Achr7G02590_001, GSMUA_Achr7G02870_001, GSMUA_Achr7G03810_001, GSMUA_Achr7G05370_001, GSMUA_Achr7G05870_001, GSMUA_Achr7G07250_001, GSMUA_Achr7G07370_001, GSMUA_Achr7G07390_001, GSMUA_Achr7G07720_001, GSMUA_Achr7G07770_001, GSMUA_Achr7G08330_001, GSMUA_Achr7G09650_001, GSMUA_Achr7G10300_001, GSMUA_Achr7G10670_001, GSMUA_Achr7G10860_001, GSMUA_Achr7G11210_001, GSMUA_Achr7G11550_001, GSMUA_Achr7G12150_001, GSMUA_Achr7G12340_001, GSMUA_Achr7G12490_001, GSMUA_Achr7G14100_001, GSMUA_Achr7G14440_001, GSMUA_Achr7G14460_001, GSMUA_Achr7G14670_001,
GSMUA_Achr7G14680_001, GSMUA_Achr7G14700_001, GSMUA_Achr7G14870_001, GSMUA_Achr7G15250_001, GSMUA_Achr7G16360_001, GSMUA_Achr7G16480_001, GSMUA_Achr7G16520_001, GSMUA_Achr7G17870_001, GSMUA_Achr7G18310_001, GSMUA_Achr7G18590_001, GSMUA_Achr7G18920_001, GSMUA_Achr7G19120_001, GSMUA_Achr7G19380_001, GSMUA_Achr7G19800_001, GSMUA_Achr7G20020_001, GSMUA_Achr7G21700_001, GSMUA_Achr7G22260_001, GSMUA_Achr7G22280_001, GSMUA_Achr7G22640_001, GSMUA_Achr7G22680_001, GSMUA_Achr7G23560_001, GSMUA_Achr7G24410_001, GSMUA_Achr7G25390_001, GSMUA_Achr7G26340_001, GSMUA_Achr7G26820_001,
GSMUA_Achr7G27120_001, GSMUA_Achr7G27650_001, GSMUA_Achr8G00810_001, GSMUA_Achr8G00920_001, GSMUA_Achr8G01160_001, GSMUA_Achr8G02820_001, GSMUA_Achr8G03160_001, GSMUA_Achr8G03220_001, GSMUA_Achr8G03590_001, GSMUA_Achr8G03960_001, GSMUA_Achr8G04790_001, GSMUA_Achr8G05510_001, GSMUA_Achr8G06240_001, GSMUA_Achr8G06860_001, GSMUA_Achr8G07260_001, GSMUA_Achr8G07560_001, GSMUA_Achr8G08160_001, GSMUA_Achr8G09060_001, GSMUA_Achr8G09410_001, GSMUA_Achr8G09900_001, GSMUA_Achr8G10290_001, GSMUA_Achr8G10850_001, GSMUA_Achr8G11750_001, GSMUA_Achr8G11970_001, GSMUA_Achr8G12050_001,
GSMUA_Achr8G12770_001, GSMUA_Achr8G12930_001, GSMUA_Achr8G13030_001, GSMUA_Achr8G13050_001, GSMUA_Achr8G13440_001, GSMUA_Achr8G13580_001, GSMUA_Achr8G13810_001, GSMUA_Achr8G14230_001, GSMUA_Achr8G14720_001, GSMUA_Achr8G15010_001, GSMUA_Achr8G15200_001, GSMUA_Achr8G15830_001, GSMUA_Achr8G15870_001, GSMUA_Achr8G16240_001, GSMUA_Achr8G16550_001, GSMUA_Achr8G16650_001, GSMUA_Achr8G16940_001, GSMUA_Achr8G17340_001, GSMUA_Achr8G17350_001, GSMUA_Achr8G17410_001, GSMUA_Achr8G17600_001, GSMUA_Achr8G18800_001, GSMUA_Achr8G18990_001, GSMUA_Achr8G19410_001, GSMUA_Achr8G19620_001,
GSMUA_Achr8G19830_001, GSMUA_Achr8G19920_001, GSMUA_Achr8G20350_001, GSMUA_Achr8G21210_001, GSMUA_Achr8G21470_001, GSMUA_Achr8G21520_001, GSMUA_Achr8G21800_001, GSMUA_Achr8G22470_001, GSMUA_Achr8G22542_001, GSMUA_Achr8G22550_001, GSMUA_Achr8G22970_001, GSMUA_Achr8G23070_001, GSMUA_Achr8G23500_001, GSMUA_Achr8G23630_001, GSMUA_Achr8G23920_001, GSMUA_Achr8G24950_001, GSMUA_Achr8G25040_001, GSMUA_Achr8G25120_001, GSMUA_Achr8G25400_001, GSMUA_Achr8G25600_001, GSMUA_Achr8G26020_001, GSMUA_Achr8G26240_001, GSMUA_Achr8G27270_001, GSMUA_Achr8G27370_001, GSMUA_Achr8G28140_001,
GSMUA_Achr8G29120_001, GSMUA_Achr8G29780_001, GSMUA_Achr8G30880_001, GSMUA_Achr8G31210_001, GSMUA_Achr8G31450_001, GSMUA_Achr8G31740_001, GSMUA_Achr8G32210_001, GSMUA_Achr8G32260_001, GSMUA_Achr8G32340_001, GSMUA_Achr8G32872_001, GSMUA_Achr8G32880_001, GSMUA_Achr8G33040_001, GSMUA_Achr8G33360_001, GSMUA_Achr8G33400_001, GSMUA_Achr8G33730_001, GSMUA_Achr8G33820_001, GSMUA_Achr9G00240_001, GSMUA_Achr9G02000_001, GSMUA_Achr9G02160_001, GSMUA_Achr9G02190_001, GSMUA_Achr9G02340_001, GSMUA_Achr9G03620_001, GSMUA_Achr9G03850_001, GSMUA_Achr9G04740_001, GSMUA_Achr9G07380_001,
GSMUA_Achr9G08160_001, GSMUA_Achr9G08790_001, GSMUA_Achr9G09200_001, GSMUA_Achr9G09320_001, GSMUA_Achr9G09740_001, GSMUA_Achr9G10380_001, GSMUA_Achr9G10560_001, GSMUA_Achr9G10570_001, GSMUA_Achr9G10850_001, GSMUA_Achr9G11860_001, GSMUA_Achr9G12560_001, GSMUA_Achr9G12760_001, GSMUA_Achr9G12830_001, GSMUA_Achr9G14140_001, GSMUA_Achr9G14850_001, GSMUA_Achr9G15580_001, GSMUA_Achr9G15660_001, GSMUA_Achr9G15740_001, GSMUA_Achr9G16530_001, GSMUA_Achr9G17660_001, GSMUA_Achr9G18870_001, GSMUA_Achr9G20180_001, GSMUA_Achr9G20460_001, GSMUA_Achr9G21520_001, GSMUA_Achr9G22320_001,
GSMUA_Achr9G24010_001, GSMUA_Achr9G24380_001, GSMUA_Achr9G25280_001, GSMUA_Achr9G25710_001, GSMUA_Achr9G25870_001, GSMUA_Achr9G26490_001, GSMUA_Achr9G26630_001, GSMUA_Achr9G27500_001, GSMUA_Achr9G27680_001, GSMUA_Achr9G28870_001, GSMUA_Achr9G29050_001, GSMUA_Achr9G29400_001, GSMUA_Achr9G29472_001, GSMUA_Achr9G29473_001, GSMUA_Achr9G29474_001, GSMUA_Achr9G29900_001, GSMUA_Achr9G30150_001, GSMUA_Achr9G30260_001, GSMUA_AchrUn_randomG00080_001, GSMUA_AchrUn_randomG00440_001, GSMUA_AchrUn_randomG01080_001, GSMUA_AchrUn_randomG01400_001, GSMUA_AchrUn_randomG02250_001, GSMUA_AchrUn_randomG02290_001, GSMUA_AchrUn_randomG03380_001,
GSMUA_AchrUn_randomG03880_001, GSMUA_AchrUn_randomG04350_001, GSMUA_AchrUn_randomG04910_001, GSMUA_AchrUn_randomG05632_001, GSMUA_AchrUn_randomG05640_001, GSMUA_AchrUn_randomG05660_001, GSMUA_AchrUn_randomG05670_001, GSMUA_AchrUn_randomG05920_001, GSMUA_AchrUn_randomG06010_001, GSMUA_AchrUn_randomG07250_001, GSMUA_AchrUn_randomG08370_001, GSMUA_AchrUn_randomG08920_001, GSMUA_AchrUn_randomG09410_001, GSMUA_AchrUn_randomG09700_001, GSMUA_AchrUn_randomG10480_001, GSMUA_AchrUn_randomG10650_001, GSMUA_AchrUn_randomG11390_001, GSMUA_AchrUn_randomG11510_001, GSMUA_AchrUn_randomG11600_001, GSMUA_AchrUn_randomG11662_001, GSMUA_AchrUn_randomG11670_001, GSMUA_AchrUn_randomG12200_001, GSMUA_AchrUn_randomG12790_001, GSMUA_AchrUn_randomG12840_001, GSMUA_AchrUn_randomG14620_001,
GSMUA_AchrUn_randomG15430_001, GSMUA_AchrUn_randomG16480_001, GSMUA_AchrUn_randomG16550_001, GSMUA_AchrUn_randomG16740_001, GSMUA_AchrUn_randomG16760_001, GSMUA_AchrUn_randomG17760_001, GSMUA_AchrUn_randomG17850_001, GSMUA_AchrUn_randomG17900_001, GSMUA_AchrUn_randomG17970_001, GSMUA_AchrUn_randomG17980_001, GSMUA_AchrUn_randomG18160_001, GSMUA_AchrUn_randomG18290_001, GSMUA_AchrUn_randomG18470_001, GSMUA_AchrUn_randomG18820_001, GSMUA_AchrUn_randomG19960_001, GSMUA_AchrUn_randomG20300_001, GSMUA_AchrUn_randomG20870_001, GSMUA_AchrUn_randomG20910_001, GSMUA_AchrUn_randomG21190_001, GSMUA_AchrUn_randomG21940_001, GSMUA_AchrUn_randomG21950_001, GSMUA_AchrUn_randomG22310_001, GSMUA_AchrUn_randomG22880_001, GSMUA_AchrUn_randomG23040_001, GSMUA_AchrUn_randomG23140_001,
GSMUA_AchrUn_randomG23160_001, GSMUA_AchrUn_randomG25130_001, GSMUA_AchrUn_randomG25550_001, GSMUA_AchrUn_randomG25990_001, GSMUA_AchrUn_randomG26132_001, GSMUA_AchrUn_randomG26940_001, GSMUA_AchrUn_randomG27180_001, GSMUA_AchrUn_randomG27270_001, GSMUA_AchrUn_randomG27340_001, GSMUA_AchrUn_randomG27710_001, GSMUA_AchrUn_randomG27830_001, GSMUA_AchrUn_randomG28260_001, GSMUA_AchrUn_randomG28290_001
